# OBART02G25700 targets

Organism: Oryza barthii
Source: PlantRegMap
Method: promoter scan with the factor's binding motif, no further support

Genes with the motif in their promoter (305):
EPlOBAG00000000138 EPlOBAG00000000263 EPlOBAG00000000442 EPlOBAG00000000463 EPlOBAG00000000601 EPlOBAG00000000618 EPlOBAG00000000845 EPlOBAG00000001251 EPlOBAG00000001299 EPlOBAG00000001393 EPlOBAG00000001420 EPlOBAG00000001463 EPlOBAG00000002284 EPlOBAG00000002331 EPlOBAG00000002352 EPlOBAG00000002558 EPlOBAG00000002610 met2 MLO NCS6 OBART01G00080 OBART01G00100 OBART01G01730 OBART01G02260 OBART01G02410
OBART01G05100 OBART01G05180 OBART01G07980 OBART01G09140 OBART01G11350 OBART01G11470 OBART01G12010 OBART01G18830 OBART01G19670 OBART01G20440 OBART01G21260 OBART01G22290 OBART01G22970 OBART01G23990 OBART01G26040 OBART01G27170 OBART01G27850 OBART01G31170 OBART01G32530 OBART01G34610 OBART01G35310 OBART01G35650 OBART01G36140 OBART01G36710 OBART01G36810
OBART01G36830 OBART01G40320 OBART01G40420 OBART01G40880 OBART01G42200 OBART01G44150 OBART01G44190 OBART01G45530 OBART01G45880 OBART02G04410 OBART02G04920 OBART02G05770 OBART02G06210 OBART02G06960 OBART02G07230 OBART02G07850 OBART02G08050 OBART02G08670 OBART02G09930 OBART02G13280 OBART02G13680 OBART02G14580 OBART02G14910 OBART02G15170 OBART02G17860
OBART02G18210 OBART02G18410 OBART02G19160 OBART02G24380 OBART02G25170 OBART02G25920 OBART02G26260 OBART02G30200 OBART02G30220 OBART02G35810 OBART03G01710 OBART03G03500 OBART03G04640 OBART03G04690 OBART03G05020 OBART03G10590 OBART03G10600 OBART03G10730 OBART03G13770 OBART03G15850 OBART03G16400 OBART03G17550 OBART03G17990 OBART03G22190 OBART03G24640
OBART03G24680 OBART03G24690 OBART03G27180 OBART03G28680 OBART03G29470 OBART03G30840 OBART03G31410 OBART03G31720 OBART03G32280 OBART03G32410 OBART03G32700 OBART03G32960 OBART03G33160 OBART03G33840 OBART03G34480 OBART03G35230 OBART03G35540 OBART03G37330 OBART03G37480 OBART03G38450 OBART03G39980 OBART03G40660 OBART03G41520 OBART04G00070 OBART04G04420
OBART04G07910 OBART04G07920 OBART04G12610 OBART04G13880 OBART04G15360 OBART04G16090 OBART04G16720 OBART04G17270 OBART04G17980 OBART04G18730 OBART04G21520 OBART04G21660 OBART04G21810 OBART04G23320 OBART04G23600 OBART04G24640 OBART04G25860 OBART04G26620 OBART04G30030 OBART04G30210 OBART04G30510 OBART04G30720 OBART04G30920 OBART05G02850 OBART05G04820
OBART05G06290 OBART05G07390 OBART05G08320 OBART05G09240 OBART05G12730 OBART05G12780 OBART05G13370 OBART05G13670 OBART05G13850 OBART05G15190 OBART05G16520 OBART05G19180 OBART05G20250 OBART05G20290 OBART05G21290 OBART05G21740 OBART05G24630 OBART05G24950 OBART05G24990 OBART05G25280 OBART05G25410 OBART05G26160 OBART05G26170 OBART05G27530 OBART06G02290
OBART06G02780 OBART06G05170 OBART06G05470 OBART06G10510 OBART06G12610 OBART06G14820 OBART06G14960 OBART06G17110 OBART06G18960 OBART06G19270 OBART06G22130 OBART06G24360 OBART06G24700 OBART06G26920 OBART06G27660 OBART07G01540 OBART07G02360 OBART07G02770 OBART07G03680 OBART07G04550 OBART07G04870 OBART07G06870 OBART07G07480 OBART07G07890 OBART07G07900
OBART07G08040 OBART07G08870 OBART07G08910 OBART07G10470 OBART07G13140 OBART07G14880 OBART07G15860 OBART07G15980 OBART07G16970 OBART07G23590 OBART07G23640 OBART07G23870 OBART07G25490 OBART07G26580 OBART07G26800 OBART08G00940 OBART08G01430 OBART08G03110 OBART08G03340 OBART08G06000 OBART08G07400 OBART08G10120 OBART08G14250 OBART08G15050 OBART08G15100
OBART08G15110 OBART08G16420 OBART08G16780 OBART08G18790 OBART08G19110 OBART08G20300 OBART08G21050 OBART08G21970 OBART09G01370 OBART09G02610 OBART09G02750 OBART09G03240 OBART09G03410 OBART09G06460 OBART09G08460 OBART09G09060 OBART09G12110 OBART09G12380 OBART09G12890 OBART09G15720 OBART09G15730 OBART09G16600 OBART09G17850 OBART09G18610 OBART09G18980
OBART09G19240 OBART09G19730 OBART10G01180 OBART10G01540 OBART10G01800 OBART10G02660 OBART10G04760 OBART10G05160 OBART10G08710 OBART10G11070 OBART10G12010 OBART10G12360 OBART10G12950 OBART10G13420 OBART10G14480 OBART10G15780 OBART10G16050 OBART10G16800 OBART10G18510 OBART11G02300 OBART11G02930 OBART11G04450 OBART11G07080 OBART11G07440 OBART11G07520
OBART11G07800 OBART11G09430 OBART11G11830 OBART11G12000 OBART11G12800 OBART11G12880 OBART11G13720 OBART11G14530 OBART11G17530 OBART11G17830 OBART11G17850 OBART11G17940 OBART11G18850 OBART11G20250 OBART11G23500 OBART12G02040 OBART12G05620 OBART12G06240 OBART12G06400 OBART12G06600 OBART12G06700 OBART12G07760 OBART12G08920 OBART12G12370 OBART12G12950
OBART12G14590 OBART12G17960 OBART12G18000 OBART12G18810 OBART12G19580
